Organism: Coffea canephora
Source: MapMan bin assignment (PLAZA 5.0)

Genes assigned to this bin (2):
- Cc05_g04630
- Cc05_g13840

MapMan bin: Lipid metabolism > lipid degradation > fatty acid degradation > glyoxylate cycle > aconitase
Identifier: 5.7.3.6.2
Parent bin: Lipid metabolism > lipid degradation > fatty acid degradation > glyoxylate cycle
